Adenosylcobalamin biosynthesis in Cupriavidus alkaliphilus

Class: Cofactor biosynthesis. Proteins placed by automatic annotation (unreviewed entries).

Sub-pathway: adenosylcobalamin from cob(II)yrinate a,c-diamide
Step 2 of 7: corrinoid adenosyltransferase (EC 2.5.1.17). Genes: FHX61_000320 (A0A1C3TZD5)
  2 cob(II)alamin + reduced [electron-transfer flavoprotein] + 2 ATP = 2 adenosylcob(III)alamin + 2 triphosphate + oxidized [electron-transfer flavoprotein] + 3 H(+) [RHEA:28671]
  2 cob(II)yrinate a,c diamide + reduced [electron-transfer flavoprotein] + 2 ATP = 2 adenosylcob(III)yrinate a,c-diamide + 2 triphosphate + oxidized [electron-transfer flavoprotein] + 3 H(+) [RHEA:11528]
Step 5 of 7: adenosylcobinamide-phosphate guanylyltransferase (EC 2.7.7.62); adenosylcobinamide kinase (EC 2.7.1.156). Genes: FHX61_000327 (A0A7W4U1R7)
  adenosylcob(III)inamide phosphate + GTP + H(+) = adenosylcob(III)inamide-GDP + diphosphate [RHEA:22712]
  adenosylcob(III)inamide + ATP = adenosylcob(III)inamide phosphate + ADP + H(+) [RHEA:15769]
  adenosylcob(III)inamide + GTP = adenosylcob(III)inamide phosphate + GDP + H(+) [RHEA:15765]
Step 7 of 7: adenosylcobinamide-GDP ribazoletransferase (EC 2.7.8.26). Genes: cobS (FHX61_000322, A0A7W4V603)
  alpha-ribazole 5'-phosphate + adenosylcob(III)inamide-GDP = adenosylcob(III)alamin 5'-phosphate + GMP + H(+) [RHEA:23560]
  alpha-ribazole + adenosylcob(III)inamide-GDP = adenosylcob(III)alamin + GMP + H(+) [RHEA:16049]

Not placed at a step:
Member: threonine-phosphate decarboxylase (EC 4.1.1.81). Genes: FHX61_000325 (A0A7W4V6V6)
  O-phospho-L-threonine + H(+) = (R)-1-aminopropan-2-yl phosphate + CO2 [RHEA:11492]
Other members. Genes: cobD (FHX61_000584, A0A1C3U3A5), cobD (FHX61_000326, A0A7W4V779), cobQ (FHX61_000328, A0A7W4YPT5)
